Organism: Triticum dicoccoides
Source: MapMan bin assignment (PLAZA 5.0)

Genes assigned to this bin (4):
LOC119325109 TRIDC1BG059540 TRIDC3AG042440 TRIDC3BG048390

MapMan bin: Cellular respiration > oxidative phosphorylation > NADH dehydrogenase complex > module Q (electron output) > component NQO6/PSST
Identifier: 2.4.1.2.3
Parent bin: Cellular respiration > oxidative phosphorylation > NADH dehydrogenase complex > module Q (electron output)
